Ribosome biogenesis in eukaryotes - Burkholderia pseudomallei 1710b
KEGG pathway bpm03008
Organism: Burkholderia pseudomallei 1710b (Prokaryotes > Bacteria > Betaproteobacteria > Burkholderia)
The steps and any description are KEGG's general ones. This genome's genes are matched to them by orthology.
Class: Genetic Information Processing > Translation

Ribosomes are the cellular factories responsible for making proteins. In eukaryotes, ribosome biogenesis involves the production and correct assembly of four rRNAs and about 80 ribosomal proteins. It requires hundreds of factors not present in the mature particle. In the absence of these proteins, ribosome biogenesis is stalled and cell growth is terminated even under optimal growth conditions. The primary pre-rRNA transcript is assembled into the 90S pre-ribosome, which contains both 40S and 60S assembly factors. Within this complex, the pre-rRNA is cleaved. pre-60S ribosomes are subjected to several sequential processing steps in the nucleoplasm involving numerous assembly intermediates before it is exported to the cytoplasm and matured into the 60S ribosomal subunit. The pre-40S ribosome is matured to the small ribosomal subunit in the cytoplasm by cleavage.

Genes
rnc (BURPS1710b_2895): ribonuclease III [K03685; EC 3.1.26.3]
BURPS1710b_2958: oligoribonuclease [K13288; EC 3.1.-.-]
